Organism: Paraburkholderia piptadeniae. Proteins placed by automatic annotation (unreviewed entries).

Sub-pathway: heme O from protoheme
Step 1 of 1: heme o synthase (EC 2.5.1.141). Genes: ctaB (BN2476_230199, A0A1N7RXB4)
  heme b + (2E,6E)-farnesyl diphosphate + H2O = Fe(II)-heme o + diphosphate [RHEA:28070]

Pathway: heme O biosynthesis (porphyrin-containing compound metabolism) in Paraburkholderia piptadeniae.
